Chromatin organisation > DNA methylation > RNA-independent DNA methylation > BRAT1-BRP1 anti-silencing regulator complex
Daucus carota, MapMan bin assignment (PLAZA 5.0)

Identifier: 12.5.2.6
Parent bin: Chromatin organisation > DNA methylation > RNA-independent DNA methylation
Child terms with annotated genes: Chromatin organisation > DNA methylation > RNA-independent DNA methylation > BRAT1-BRP1 anti-silencing regulator complex > component BRAT1 (1); Chromatin organisation > DNA methylation > RNA-independent DNA methylation > BRAT1-BRP1 anti-silencing regulator complex > component BRP1 (1)

Chromatin organisation > DNA methylation > RNA-independent DNA methylation > BRAT1-BRP1 anti-silencing regulator complex > component BRAT1 (1):
- DCAR_016935

Chromatin organisation > DNA methylation > RNA-independent DNA methylation > BRAT1-BRP1 anti-silencing regulator complex > component BRP1 (1):
- DCAR_013128
